L-tryptophan biosynthesis in Acinetobacter schindleri NIPH 900

Class: Amino-acid biosynthesis. Proteins placed by automatic annotation (unreviewed entries).

Sub-pathway: L-tryptophan from chorismate
Step 1 of 5: anthranilate synthase (EC 4.1.3.27). Genes: trpE (F965_01015, N8WPM0)
  chorismate + L-glutamine = anthranilate + pyruvate + L-glutamate + H(+) [RHEA:21732]
Step 2 of 5: anthranilate phosphoribosyltransferase (EC 2.4.2.18). Genes: trpD (F965_02961, N8XY20)
  N-(5-phospho-beta-D-ribosyl)anthranilate + diphosphate = 5-phospho-alpha-D-ribose 1-diphosphate + anthranilate [RHEA:11768]
Step 3 of 5: phosphoribosylanthranilate isomerase (EC 5.3.1.24). Genes: trpF (F965_02282, N8XZY1)
  N-(5-phospho-beta-D-ribosyl)anthranilate = 1-(2-carboxyphenylamino)-1-deoxy-D-ribulose 5-phosphate [RHEA:21540]
Step 4 of 5: indole-3-glycerol-phosphate synthase (EC 4.1.1.48). Genes: trpC (F965_02962, N8WJ02)
  1-(2-carboxyphenylamino)-1-deoxy-D-ribulose 5-phosphate + H(+) = (1S,2R)-1-C-(indol-3-yl)glycerol 3-phosphate + CO2 + H2O [RHEA:23476]
Step 5 of 5: tryptophan synthase (EC 4.2.1.20). Genes: trpB (F965_02283, N8WKT2), trpA (F965_02288, N8WKT5), trpB (F965_02201, N8Y0M2)
  (1S,2R)-1-C-(indol-3-yl)glycerol 3-phosphate + L-serine = D-glyceraldehyde 3-phosphate + L-tryptophan + H2O [RHEA:10532]
